Heme O biosynthesis in Corynebacterium cystitidis DSM 20524

Class: Porphyrin-containing compound metabolism. Proteins placed by automatic annotation (unreviewed entries).

Sub-pathway: heme O from protoheme
Step 1 of 1: heme o synthase (EC 2.5.1.141). Genes: ctaB (SAMN05661109_00368, A0A1H9PJ62)
  heme b + (2E,6E)-farnesyl diphosphate + H2O = Fe(II)-heme o + diphosphate [RHEA:28070]
